Organism: Mus musculus (translated from human by orthology)
Evidence: text mining, prediction, high-throughput screens or automatic expansion of pathway diagrams; not curated as such by hand

Text-mined or predicted regulation:
Transcription factors without a cited paper, each regulates transcription of [this gene product]: Ctcf, Ets1, Stat1, Tfap2c [PAZAR, DoRothEA confidence D]; E2f4 [ARACNe-GTEx, PAZAR, DoRothEA confidence D]; Egr1 [ENCODE-proximal, PAZAR, DoRothEA confidence D]; Fosl1 [ENCODE-proximal]

Target: Drap1
Identifier: Q9D6N5
Protein name: Dr1-associated corepressor